One subsystem of Aliivibrio_finisterrensis_MAG_02_testmultiplegenomes (TheMEMOLab/SalmonMicrobialGenomeAtlas_SMGA), a genome-scale metabolic model of Aliivibrio finisterrensis: 3 reactions and 9 genes.
The model file names no subsystems; reactions are grouped by the subsystem or pathway that their identifiers have in BiGG, VMH, KEGG or MetaCyc, so a group may be only a fragment of its pathway.

1. ATP glycerol 3 phosphotransferase, EC 2.7.1.30
   ATP + Glycerol → H+ + ADP + Glycerol 3-phosphate  (cytosol)
   Genes: Aliivibrio_finisterrensis_MAG_02__testmultiplegenomes.RAST.CDS.3939 or Aliivibrio_finisterrensis_MAG_02__testmultiplegenomes.RAST.CDS.1624

2. Glycerol NAD plus oxidoreductase, EC 1.1.1.-, 1.1.1.1, 1.1.1.21
   Nicotinamide adenine dinucleotide + Glycerol ⇌ H+ + Nicotinamide adenine dinucleotide - reduced + D-Glyceraldehyde  (cytosol)
   Genes: Aliivibrio_finisterrensis_MAG_02__testmultiplegenomes.RAST.CDS.1814 or Aliivibrio_finisterrensis_MAG_02__testmultiplegenomes.RAST.CDS.5217 or Aliivibrio_finisterrensis_MAG_02__testmultiplegenomes.RAST.CDS.217 or Aliivibrio_finisterrensis_MAG_02__testmultiplegenomes.RAST.CDS.2194

3. D Glyceraldehyde NAD plus oxidoreductase, EC 1.2.1.3
   H2O + Nicotinamide adenine dinucleotide + D-Glyceraldehyde → 2 H+ + Nicotinamide adenine dinucleotide - reduced + glyc_R  (cytosol)
   Genes: Aliivibrio_finisterrensis_MAG_02__testmultiplegenomes.RAST.CDS.2253 or Aliivibrio_finisterrensis_MAG_02__testmultiplegenomes.RAST.CDS.951 or Aliivibrio_finisterrensis_MAG_02__testmultiplegenomes.RAST.CDS.952

Genes: Aliivibrio_finisterrensis_MAG_02__testmultiplegenomes.RAST.CDS.3939, Aliivibrio_finisterrensis_MAG_02__testmultiplegenomes.RAST.CDS.1624, Aliivibrio_finisterrensis_MAG_02__testmultiplegenomes.RAST.CDS.1814, Aliivibrio_finisterrensis_MAG_02__testmultiplegenomes.RAST.CDS.5217, Aliivibrio_finisterrensis_MAG_02__testmultiplegenomes.RAST.CDS.217, Aliivibrio_finisterrensis_MAG_02__testmultiplegenomes.RAST.CDS.2194, Aliivibrio_finisterrensis_MAG_02__testmultiplegenomes.RAST.CDS.2253, Aliivibrio_finisterrensis_MAG_02__testmultiplegenomes.RAST.CDS.951, Aliivibrio_finisterrensis_MAG_02__testmultiplegenomes.RAST.CDS.952

Subsystem: Glycerolipid metabolism